One subsystem of EMBL GEMs Aggregatibacter actinomycetemcomitans 624, a genome-scale metabolic model of Aggregatibacter actinomycetemcomitans 624: 7 reactions and 14 genes.
The model file names no subsystems; reactions are grouped by the subsystem or pathway that their identifiers have in BiGG, VMH, KEGG or MetaCyc, so a group may be only a fragment of its pathway.

- 2-Oxoglutarate + Coenzyme A + Nicotinamide adenine dinucleotide -> CO2 + Nicotinamide adenine dinucleotide - reduced + Succinyl-CoA in the cytosol. 2-Oxogluterate dehydrogenase (EC 2.3.1.61), encoded by WP_005542494.1 and odhB and WP_032997085.1.
- ATP + Coenzyme A + Succinate <-> ADP + Phosphate + Succinyl-CoA in the cytosol. Succinyl-CoA synthetase (ADP-forming) (EC 6.2.1.5), encoded by WP_005542496.1 and WP_005542497.1.
- Citrate -> Acetate + Oxaloacetate in the cytosol. Citrate lyase (EC 4.1.3.6), encoded by citD and WP_005541885.1 and WP_005552842.1.
- L-Malate + Nicotinamide adenine dinucleotide <-> H+ + Nicotinamide adenine dinucleotide - reduced + Oxaloacetate in the cytosol. Malate dehydrogenase (EC 1.1.1.37), encoded by WP_005552198.1.
- Fumarate + Menaquinol 8 -> Menaquinone 8 + Succinate in the cytosol. Fumarate reductase, encoded by WP_005542716.1 and WP_005542718.1 and frdD and WP_061866566.1.
- 2-Demethylmenaquinol 8 + Fumarate -> 2-Demethylmenaquinone 8 + Succinate in the cytosol. Fumarate reductase (EC 1.3.99.1), encoded by WP_005542716.1 and WP_005542718.1 and frdD and WP_061866566.1.
- Fumarate + H2O <-> L-Malate in the cytosol. Fumarase (EC 4.2.1.2), encoded by WP_005541927.1.

Genes: WP_005542494.1, odhB, WP_032997085.1, citD, WP_005541885.1, WP_005552842.1, WP_005542716.1, WP_005542718.1, frdD, WP_061866566.1, WP_005541927.1, WP_005552198.1, WP_005542496.1, WP_005542497.1

Subsystem: Citric Acid Cycle